Organism: Acidiplasma sp., genome GCF_031201125.1 (Thermoplasmatota); 4 of 10 orthologous groups of one pathway present.

- ThrA, Homoserine dehydrogenase (COG0460; EC 1.1.1.3): RE470_RS00400 (WP_048101179.1, 326 aa)
- MetC, Cystathionine gamma-synthase (COG0626; EC 2.5.1.48): RE470_RS05510 (WP_048102038.1, 366 aa), RE470_RS05960 (WP_048102110.1, 381 aa)
- MetE, Methionine synthase II (cobalamin-independent) (COG0620; EC 2.1.1.14): RE470_RS06880 (WP_048101703.1, 294 aa), RE470_RS06885 (WP_048101702.1, 343 aa)
- MetK2, Archaeal S-adenosylmethionine synthetase (COG1812; EC 2.5.1.6): RE470_RS03535 (WP_156150271.1, 404 aa)
Not found in this genome: MetA (COG1897), MET2 (COG2021), MET17 (COG2873), MetH1 (COG0646), MetH2 (COG1410), MetK (COG0192)

Pathway or system: Methionine biosynthesis.
